L-lysine biosynthesis via AAA pathway in Monilinia fructigena

Class: Amino-acid biosynthesis. Proteins placed by automatic annotation (unreviewed entries).

Sub-pathway: L-alpha-aminoadipate from 2-oxoglutarate
Step 1 of 5: homocitrate synthase (EC 2.3.3.14). Genes: DID88_009171 (A0A395IEX9)
  acetyl-CoA + 2-oxoglutarate + H2O = (2R)-homocitrate + CoA + H(+) [RHEA:12929]

Sub-pathway: L-lysine from L-alpha-aminoadipate (fungal route)
Step 3 of 3: saccharopine dehydrogenase (NAD(+), L-lysine-forming) (EC 1.5.1.7). Genes: DID88_008863 (A0A395J934)
  L-saccharopine + NAD(+) + H2O = L-lysine + 2-oxoglutarate + NADH + H(+) [RHEA:12440]
